A KEGG organism pathway
Organism: Lachnoclostridium sp. YL32 (Prokaryotes > Bacteria > Clostridia > Lachnoclostridium)
Derived from the reference map by orthology, which does not show that the pathway is active here.

Interactions and regulation (reference wiring, genes placed by orthology):
  Key: -> activation, -| inhibition, => induced expression, =| repressed expression, --- binding, -+- dissociation, ..> indirect effect, -/- lost interaction, ... state change.
  A4V08_31045 [cheA] -> A4V08_31135 [cheY]; A4V08_31030 [cheB]; A4V08_31205 [cheV] (phosphorylation)
  A4V08_31030 [cheB] -> A4V08_31055 [mcp]/A4V08_31310 [mcp] (demethylation, inhibition)
  A4V08_31055 [mcp]/A4V08_31310 [mcp] -> the complex of A4V08_31040 [cheW] + A4V08_31045 [cheA]
  A4V08_31135 [cheY] ..> the complex of A4V08_31145 [fliN] + A4V08_31130 [fliM] + A4V08_31080 [fliG]
  A4V08_31135 [cheY] -+- A4V08_31195 [cheC]
  A4V08_31195 [cheC] --- A4V08_31200 [cheD]
  A4V08_31200 [cheD] -> A4V08_31055 [mcp]/A4V08_31310 [mcp]
  the complex of A4V08_31145 [fliN] + A4V08_31130 [fliM] + A4V08_31080 [fliG] ..> the complex of A4V08_31120 [motA] + A4V08_31125 [motB]
  A4V08_31035 [cheR] -> A4V08_31055 [mcp]/A4V08_31310 [mcp] (methylation, inhibition)
  A4V08_31145 [fliN] -| A4V08_31135 [cheY] (dephosphorylation)
  D-Ribose -> A4V08_03125 [rbsB] group (A4V08_03125 [rbsB], A4V08_08850 [rbsB], A4V08_08865 [rbsB], A4V08_10715 [rbsB], A4V08_12255 [rbsB], A4V08_14445 [rbsB], A4V08_18700 [rbsB], A4V08_18850 [rbsB], A4V08_20585 [rbsB], A4V08_22420 [rbsB], A4V08_25185 [rbsB], A4V08_27370 [rbsB], A4V08_30900 [rbsB], A4V08_33105 [rbsB], A4V08_33475 [rbsB])
  D-Galactose -> A4V08_01620 [mglB]/A4V08_34040 [mglB]/A4V08_34045 [mglB]

Genes:
  A4V08_31055: methyl-accepting chemotaxis protein [K03406]
  A4V08_31310: methyl-accepting chemotaxis protein [K03406]
  A4V08_03125: hypothetical protein [K10439]
  A4V08_08850: LacI family transcriptional regulator [K10439]
  A4V08_08865: LacI family transcriptional regulator [K10439]
  A4V08_10715: sugar ABC transporter substrate-binding protein [K10439]
  A4V08_12255: hypothetical protein [K10439]
  A4V08_14445: D-ribose ABC transporter substrate-binding protein [K10439]
  A4V08_18700: RbsB protein [K10439]
  A4V08_18850: hypothetical protein [K10439]
  A4V08_20585: hypothetical protein [K10439]
  A4V08_22420: hypothetical protein [K10439]
  A4V08_25185: sugar ABC transporter substrate-binding protein [K10439]
  A4V08_27370: BMP family ABC transporter substrate-binding protein [K10439]
  A4V08_30900: LacI family transcriptional regulator [K10439]
  A4V08_33105: D-ribose ABC transporter substrate-binding protein [K10439]
  A4V08_33475: hypothetical protein [K10439]
  A4V08_01620: galactose ABC transporter substrate-binding protein [K10540]
  A4V08_34040: galactose ABC transporter substrate-binding protein [K10540]
  A4V08_34045: sugar-binding protein [K10540]
  A4V08_31045: chemotaxis protein CheA [K03407; EC 2.7.13.3]
  A4V08_31040: chemotaxis protein CheW [K03408]
  A4V08_31135: response regulator [K03413]
  A4V08_31195: chemotaxis protein CheC [K03410]
  A4V08_31030: chemotaxis response regulator protein-glutamate methylesterase [K03412; EC 3.1.1.61, 3.5.1.44]
  A4V08_31205: chemotaxis protein CheV [K03415]
  A4V08_31200: chemotaxis protein CheD [K03411; EC 3.5.1.44]
  A4V08_31035: chemotaxis protein CheR [K00575; EC 2.1.1.80]
  A4V08_31080: flagellar motor switch protein FliG [K02410]
  A4V08_31130: flagellar motor switch protein FliM [K02416]
  A4V08_31145: flagellar motor switch protein FliN [K02417]
  A4V08_31120: motility protein A [K02556]
  A4V08_31125: flagellar motor protein [K02557]

This pathway is Bacterial chemotaxis - Lachnoclostridium sp. YL32.
KEGG pathway lacy02030
Class: Cellular Processes > Cell motility
